Pathway: Cyanoamino acid metabolism - Thiomicrospira cyclica
KEGG pathway tcy00460
Organism: Thiomicrospira cyclica (Prokaryotes > Bacteria > other Gammaproteobacteria > Thiomicrospira)
The steps and any description are KEGG's general ones. This genome's genes are matched to them by orthology.
Class: Metabolism > Metabolism of other amino acids

## Reactions
L-Asparagine => L-Aspartate. L-Asparagine + H2O <=> L-Aspartate + Ammonia (R00485, EC 3.5.1.1). Catalysed by L-asparaginase: Thicy_0736.
3-Cyano-L-alanine => gamma-Glutamyl-beta-cyanoalanine. 3-Cyano-L-alanine + L-Glutamate <=> gamma-Glutamyl-beta-cyanoalanine + H2O (R03970, EC 2.3.2.2). Catalysed by gamma-glutamyltranspeptidase / glutathione hydrolase: Thicy_0294.
3-Aminopropiononitrile => gamma-Glutamyl-beta-aminopropiononitrile. 3-Aminopropiononitrile + L-Glutamate <=> gamma-Glutamyl-beta-aminopropiononitrile + H2O (R03971, EC 2.3.2.2). Catalysed by gamma-glutamyltranspeptidase / glutathione hydrolase: Thicy_0294.
Glycine <=> L-Serine. 5,10-Methylenetetrahydrofolate + Glycine + H2O <=> Tetrahydrofolate + L-Serine (R00945, EC 2.1.2.1). Catalysed by glycine hydroxymethyltransferase: Thicy_1042.
